Organism: Trochodendron aralioides
Source: MapMan bin assignment (PLAZA 5.0)

Genes assigned to this bin (3):
- TAR362G0388
- TAR636G3468
- TAR636G2261

MapMan bin: DNA damage response > homologous recombination repair (HR) > repair factor (MDC1)
Identifier: 14.3.5
Parent bin: DNA damage response > homologous recombination repair (HR)
